Organism: Olea europaea
Source: MapMan bin assignment (PLAZA 5.0)

Genes assigned to this bin (3):
- Oeu018801.1
- Oeu004214.1
- Oeu004210.1

MapMan bin: Lipid metabolism > lipid degradation > glycerol metabolism > glycerol kinase
Identifier: 5.7.4.2
Parent bin: Lipid metabolism > lipid degradation > glycerol metabolism
